Type VI secretion system in Salmonella enterica sub enterica serovar Typhimurium LT2

Genome GCF_000006945.2 (Gammaproteobacteria); 17 of 25 orthologous groups present.

- TssA, Type VI secretion system cap component TssA/VasJ/EvfE, contains ImpA_N domain (COG3515): STM0266 (NP_459263.1, 351 aa)
- TssB, Type VI secretion system sheath component TssB/VipA/Hcp2 (COG3516): STM0273 (NP_459270.1, 180 aa)
- TssC, Type VI secretion system sheath component TssC/VipB (COG3517): STM0274 (NP_459271.1, 502 aa)
- TssD, Type VI secretion system tube protein TssD/Hcp (COG3157): STM0276 (NP_459274.1, 161 aa), STM0279 (NP_459277.1, 161 aa), STM3131 (NP_462046.1, 161 aa), STM4509 (NP_463368.3, 176 aa)
- TssE, Type VI secretion system baseplate component TssE (COG3518): STM0269 (NP_459266.1, 164 aa), STM3130 (NP_462045.1, 126 aa)
- TssF, Type VI secretion system baseplate component TssF/VasA (COG3519): STM0268 (NP_459265.1, 627 aa)
- TssG, Type VI secretion system baseplate component TssG (COG3520): STM0267 (NP_459264.1, 331 aa)
- TssI, Type VI secretion system spike component VgrG/TssI (COG3501): STM0289 (NP_459287.1, 729 aa)
- TssJ, Type VI secretion system outer membrane lipoprotein TssJ/VasD/EvfM/SciN (COG3521): STM0280 (NP_459278.1, 178 aa)
- TssK, Type VI secretion system baseplate component TssK/ImpJ/VasE (COG3522): STM0281 (NP_459279.1, 447 aa)
- TssL, Type VI secretion system membrane component TssL/VasF/DotU (COG3455): STM0282 (NP_459280.1, 434 aa)
- TssM, Type VI secretion system membrane component TssM/ImcF/VasK (COG3523): STM0285 (NP_459283.1, 1289 aa)
- PAAR, Type VI secretion system tip component, contains N-terminal Pro-Ala-Ala-Arg (PAAR) domain (COG4104): STM0291 (NP_459289.1, 1364 aa)
- TagF, Type VI secretion system regulator TagF/ImpM/SciT (COG3913): STM0286 (NP_459284.1, 262 aa)
- TagJ, Type VI secretion system component TagJ/ImpE (COG4455): STM0270 (NP_459267.1, 274 aa)
- Tai4, Type VI secretion system amidase immunity protein Tai4 (COG6045): STM0278 (NP_459276.1, 127 aa)
- Tae4, Type VI secretion system amidase effector protein Tae4 (COG6044): STM0277 (NP_459275.1, 161 aa)
Not found in this genome: TssN (COG6047), TssO (COG6048), Fha1 (COG3456), TagO (COG6040), Tsi6 (COG6042), Tsi6 (COG6043), TsiV (COG6046), VasL (COG6041)
